UMP biosynthesis via de novo pathway in Oecophyllibacter saccharovorans

Class: Pyrimidine metabolism. Proteins placed by automatic annotation (unreviewed entries).

Sub-pathway: (S)-dihydroorotate from bicarbonate
Step 1 of 3: carbamoyl-phosphate synthase (glutamine-hydrolyzing) (EC 6.3.5.5); glutaminase (EC 3.5.1.2). Genes: carA (E3202_02990, A0A506URC9)
  hydrogencarbonate + L-glutamine + 2 ATP + H2O = carbamoyl phosphate + L-glutamate + 2 ADP + phosphate + 2 H(+) [RHEA:18633]
  L-glutamine + H2O = L-glutamate + NH4(+) [RHEA:15889]
Step 1 of 3: carbamoyl-phosphate synthase (glutamine-hydrolyzing) (EC 6.3.5.5); carbamoyl-phosphate synthase (ammonia) (EC 6.3.4.16). Genes: carB (E3202_02995, A0A506URC4)
  hydrogencarbonate + L-glutamine + 2 ATP + H2O = carbamoyl phosphate + L-glutamate + 2 ADP + phosphate + 2 H(+) [RHEA:18633]
  hydrogencarbonate + NH4(+) + 2 ATP = carbamoyl phosphate + 2 ADP + phosphate + 2 H(+) [RHEA:18029]
Step 2 of 3: aspartate carbamoyltransferase (EC 2.1.3.2). Genes: pyrB (E3202_07185, A0A506ULQ1)
  carbamoyl phosphate + L-aspartate = N-carbamoyl-L-aspartate + phosphate + H(+) [RHEA:20013]

Sub-pathway: orotate from (S)-dihydroorotate (quinone route)
Step 1 of 1: dihydroorotate dehydrogenase (quinone) (EC 1.3.5.2). Genes: E3202_06695 (A0A506ULG0)
  (S)-dihydroorotate + a quinone = orotate + a quinol [RHEA:30187]

Sub-pathway: UMP from orotate
Step 1 of 2: orotate phosphoribosyltransferase (EC 2.4.2.10). Genes: pyrE (E3202_01695, A0A506UQQ9)
  orotidine 5'-phosphate + diphosphate = orotate + 5-phospho-alpha-D-ribose 1-diphosphate [RHEA:10380]
Step 2 of 2: orotidine-5'-phosphate decarboxylase (EC 4.1.1.23). Genes: pyrF (E3202_01175, A0A506UQL7)
  orotidine 5'-phosphate + H(+) = UMP + CO2 [RHEA:11596]
